AGORA2 Clostridiales incertae sedis nov ERR2221176: Vitamin B12 metabolism
Organism: Clostridiales incertae sedis nov ERR2221176
27 reactions and 20 genes.

reaction | equation | compartment | EC | gene rule | PMID
CBIAT: Cobinamide adenyltransferase | ATP + Cobinamide + H+ <-> Adenosyl cobinamide + triphosphate(5-) | cytosol | 2.5.1.17 | Clostridiales_incertae_sedis_nov_ERR2221176.RAST.CDS.3296 or (Clostridiales_incertae_sedis_nov_ERR2221176.RAST.CDS.1169 or Clostridiales_incertae_sedis_nov_ERR2221176.RAST.CDS.942) or Clostridiales_incertae_sedis_nov_ERR2221176.RAST.CDS.3296 | -
ADOCBIK: Adenosyl cobinamide kinase | Adenosyl cobinamide + ATP -> Adenosyl cobinamide phosphate + ADP + H+ | cytosol | 2.7.1.156 | Clostridiales_incertae_sedis_nov_ERR2221176.RAST.CDS.2575 | -
ACBIPGT: Adenosyl cobinamide phosphate guanyltransferase | Adenosyl cobinamide phosphate + GTP + H+ -> Adenosine-GDP-cobinamide + Diphosphate | cytosol | 2.7.1.156 | Clostridiales_incertae_sedis_nov_ERR2221176.RAST.CDS.2575 | -
ADOCBLS: Adenosylcobalamin 5-phosphate synthase | Adenosine-GDP-cobinamide + N1-(alpha-D-ribosyl)-5,6-dimethylbenzimidazole -> Adenosylcobalamin + GMP + H+ | cytosol | 3.1.3.73 | Clostridiales_incertae_sedis_nov_ERR2221176.RAST.CDS.2576 | -
CBLAT: cob(I)alamin adenosyltransferase | ATP + Cob(I)alamin + H+ <-> Adenosylcobalamin + triphosphate(5-) | cytosol | 2.5.1.17 | Clostridiales_incertae_sedis_nov_ERR2221176.RAST.CDS.3296 or (Clostridiales_incertae_sedis_nov_ERR2221176.RAST.CDS.942 or Clostridiales_incertae_sedis_nov_ERR2221176.RAST.CDS.1169) | -
ADOCBIK2: Adenosyl cobinamide kinase (GTP) | Adenosyl cobinamide + GTP -> Adenosyl cobinamide phosphate + GDP + H+ | cytosol | 2.7.1.156 | Clostridiales_incertae_sedis_nov_ERR2221176.RAST.CDS.2575 | -
CBL2D: NADH cobIIalamin oxidoreductase | 2 Cob(I)alamin + H+ + NAD+ <-> 2 Cob(II)alamin + NADH | cytosol | 1.16.1.4 | Clostridiales_incertae_sedis_nov_ERR2221176.RAST.CDS.1165 | -
CPC7BMT: Precorrin-7 methyltransferase | S-Adenosyl-L-methionine + Cobalt-precorrin-7 -> S-Adenosyl-L-homocysteine + cobalt-precorrin 8 + H+ | cytosol | - | Clostridiales_incertae_sedis_nov_ERR2221176.RAST.CDS.2553 | -
P1CM: S adenosyl L methionine precorrin 1 C methyltransferase | S-Adenosyl-L-methionine + Precorrin 1 <-> S-Adenosyl-L-homocysteine + dihydrosirohydrochlorin | cytosol | - | Clostridiales_incertae_sedis_nov_ERR2221176.RAST.CDS.2569 | -
UPP3MT3: S adenosyl L methionine uroporphyrinogen III C methyltransferase | S-Adenosyl-L-methionine + Uroporphyrinogen III <-> S-Adenosyl-L-homocysteine + H+ + Precorrin 1 | cytosol | - | Clostridiales_incertae_sedis_nov_ERR2221176.RAST.CDS.2569 | -
SHCHD2: sirohydrochlorin dehydrogenase (NAD) | dihydrosirohydrochlorin + NAD+ -> H+ + NADH + sirohydrochlorin | cytosol | 1.3.1.76, 2.1.1.107 | - | -
SHCHCC2: sirohydrochlorin cobaltochelatase, irreversible | Co2+ + sirohydrochlorin -> cobalt-precorrin 2 + H+ | cytosol | 4.99.1.3 | Clostridiales_incertae_sedis_nov_ERR2221176.RAST.CDS.2561 | -
CPC2MT: precorrin-2 C20-methyltransferase | S-Adenosyl-L-methionine + cobalt-precorrin 2 -> S-Adenosyl-L-homocysteine + cobalt-precorrin 3 + H+ | cytosol | 2.1.1.130 | Clostridiales_incertae_sedis_nov_ERR2221176.RAST.CDS.2563 | -
CPC3MT: precorrin-3B C17-methyltransferase | S-Adenosyl-L-methionine + cobalt-precorrin 3 -> S-Adenosyl-L-homocysteine + cobalt-precorrin 4 | cytosol | 2.1.1.131 | Clostridiales_incertae_sedis_nov_ERR2221176.RAST.CDS.2566 | -
CPC4MT: precorrin-4 C11-methyltransferase | S-Adenosyl-L-methionine + cobalt-precorrin 4 -> S-Adenosyl-L-homocysteine + cobalt-precorrin 5 + H+ | cytosol | 2.1.1.133 | Clostridiales_incertae_sedis_nov_ERR2221176.RAST.CDS.2564 | -
CPC5MT1: Precorrin-5 C1-methyltransferase, step 1 | cobalt-precorrin 5 + H2O -> Acetaldehyde + Cobalt-precorrin-5b + H+ | cytosol | - | Clostridiales_incertae_sedis_nov_ERR2221176.RAST.CDS.2550 | -
CPC5MT2: Precorrin-5 C1-methyltransferase, step 2 | S-Adenosyl-L-methionine + Cobalt-precorrin-5b -> S-Adenosyl-L-homocysteine + cobalt-precorrin 6 | cytosol | - | Clostridiales_incertae_sedis_nov_ERR2221176.RAST.CDS.2562 | -
SHCHF: sirohydrochlorin ferrochelatase | Fe2+ + sirohydrochlorin -> 3 H+ + Siroheme | cytosol | 2.1.1.107, 1.3.1.76, 4.99.1.4 | - | -
CPC8MM: precorrin-8X methylmutase | cobalt-precorrin 8 <-> Cobyrinate | cytosol | 5.4.1.2 | Clostridiales_incertae_sedis_nov_ERR2221176.RAST.CDS.2573 | -
CYRDAS: Cob(II)yrinate a,c-diamide synthase (glutamine-hydrolysing) | 2 ATP + Cobyrinate + 2 L-glutamine + H2O -> 2 ADP + Cob(II)yrinate a,c diamide + 2 L-glutamate + H+ + Diphosphate | cytosol | 6.3.1.- | Clostridiales_incertae_sedis_nov_ERR2221176.RAST.CDS.2554 | -
CYRDAAT: cob(I)yrinic acid a,c-diamide adenosyltransferase | ATP + Cob(I)yrinate a,c diamide + H+ -> Adenosyl cobyrinate diamide + triphosphate(5-) | cytosol | 2.5.1.17 | Clostridiales_incertae_sedis_nov_ERR2221176.RAST.CDS.3296 or (Clostridiales_incertae_sedis_nov_ERR2221176.RAST.CDS.942 or Clostridiales_incertae_sedis_nov_ERR2221176.RAST.CDS.1169) | -
ADCYRS: adenosylcobyric acid synthase (glutamine-hydrolysing) | Adenosyl cobyrinate diamide + 4 ATP + 4 L-glutamine + 4 H2O -> adenosyl-cobyric acid + 4 ADP + 4 L-glutamate + 4 H+ + 4 phosphate | cytosol | 6.3.5.10 | Clostridiales_incertae_sedis_nov_ERR2221176.RAST.CDS.2572 | -
ADCPS1: adenosylcobinamide-phosphate synthase | adenosyl-cobyric acid + 1-Aminopropan-2-ol + ATP -> Adenosyl cobinamide + ADP + H+ + phosphate | cytosol | 6.3.1.10 | Clostridiales_incertae_sedis_nov_ERR2221176.RAST.CDS.2570 | -
ADCPS2: adenosylcobinamide-phosphate synthase | adenosyl-cobyric acid + D-1-Aminopropan-2-ol O-phosphate + ATP -> Adenosyl cobinamide phosphate + ADP + H+ + phosphate | cytosol | 6.3.1.10 | Clostridiales_incertae_sedis_nov_ERR2221176.RAST.CDS.2570 | -
PC6AR: precorrin-6A reductase | H+ + NADPH + Precorrin 6A -> NADP+ + Precorrin 6B | cytosol | 1.3.1.54 | Clostridiales_incertae_sedis_nov_ERR2221176.RAST.CDS.2567 | -
RZ5PP: alpha-ribazole 5-phosphate phosphatase | N1-(5-Phospho-alpha-D-ribosyl)-5,6-dimethylbenzimidazole + H2O -> phosphate + N1-(alpha-D-ribosyl)-5,6-dimethylbenzimidazole | cytosol | 3.1.3.- | - | -
THRPD: threonine-phosphate decarboxylase | H+ + L-Threonine O-3-phosphate -> D-1-Aminopropan-2-ol O-phosphate + CO2 | cytosol | 4.1.1.81 | Clostridiales_incertae_sedis_nov_ERR2221176.RAST.CDS.2571 | -

Genes: Clostridiales_incertae_sedis_nov_ERR2221176.RAST.CDS.2575, Clostridiales_incertae_sedis_nov_ERR2221176.RAST.CDS.2570, Clostridiales_incertae_sedis_nov_ERR2221176.RAST.CDS.2572, Clostridiales_incertae_sedis_nov_ERR2221176.RAST.CDS.2576, Clostridiales_incertae_sedis_nov_ERR2221176.RAST.CDS.3296, Clostridiales_incertae_sedis_nov_ERR2221176.RAST.CDS.1169, Clostridiales_incertae_sedis_nov_ERR2221176.RAST.CDS.942, Clostridiales_incertae_sedis_nov_ERR2221176.RAST.CDS.1165, Clostridiales_incertae_sedis_nov_ERR2221176.RAST.CDS.2563, Clostridiales_incertae_sedis_nov_ERR2221176.RAST.CDS.2566, Clostridiales_incertae_sedis_nov_ERR2221176.RAST.CDS.2564, Clostridiales_incertae_sedis_nov_ERR2221176.RAST.CDS.2550, Clostridiales_incertae_sedis_nov_ERR2221176.RAST.CDS.2562, Clostridiales_incertae_sedis_nov_ERR2221176.RAST.CDS.2553, Clostridiales_incertae_sedis_nov_ERR2221176.RAST.CDS.2573, Clostridiales_incertae_sedis_nov_ERR2221176.RAST.CDS.2554, Clostridiales_incertae_sedis_nov_ERR2221176.RAST.CDS.2569, Clostridiales_incertae_sedis_nov_ERR2221176.RAST.CDS.2567, Clostridiales_incertae_sedis_nov_ERR2221176.RAST.CDS.2561, Clostridiales_incertae_sedis_nov_ERR2221176.RAST.CDS.2571